# Two-component system - Pseudomonas fluorescens SBW25
KEGG pathway pfs02020
Organism: Pseudomonas fluorescens SBW25 (Prokaryotes > Bacteria > other Gammaproteobacteria > Pseudomonas)
The steps and any description are KEGG's general ones. This genome's genes are matched to them by orthology.
Class: Environmental Information Processing > Signal transduction

[Interactions and regulation (reference wiring, genes placed by orthology)]
  Orthophosphate is linked to phoR (relation type not given).
  phoR activates phoB by phosphorylation.
  Magnesium cation is linked to PFLU_4719 [phoQ] (relation type not given).
  PFLU_4719 [phoQ] activates PFLU_4720 [phoP] by phosphorylation.
  PFLU_4720 [phoP] induces expression of PFLU_4623 [pagO].
  Polymyxin B is linked to PFLU_4719 [phoQ] (relation type not given).
  Potassium cation is linked to envZ (relation type not given).
  envZ activates ompR by phosphorylation.
  PFLU_4723 [rstB] activates PFLU_4724 [rstA] by phosphorylation.
  creC activates creB by phosphorylation.
  PFLU_4884 [cpxR] induces expression of PFLU_1471 [degP].
  Copper is linked to PFLU_0700 [cusS] group (PFLU_0700 [cusS], PFLU_0958 [cusS], PFLU_1575 [cusS], PFLU_4172 [cusS]) (relation type not given).
  PFLU_0700 [cusS] group activates czcR/cusR/PFLU_4171 [cusR] by phosphorylation.
  PFLU_4121 [baeS] activates PFLU_4122 [baeR] by phosphorylation.
  PFLU_4122 [baeR] represses expression of PFLU_2749 [mdtA], PFLU_2750 [mdtB] and PFLU_2751 [mdtC].
  L-Noradrenaline/L-Adrenaline activates PFLU_3127 [qseC]/PFLU_4380 [qseC]/PFLU_5110 [qseC].
  PFLU_3127 [qseC]/PFLU_4380 [qseC]/PFLU_5110 [qseC] activates PFLU_3126 [qseB]/PFLU_4381 [qseB]/PFLU_5111 [qseB] by phosphorylation.
  PFLU_3126 [qseB]/PFLU_4381 [qseB]/PFLU_5111 [qseB] induces expression of PFLU_4448 [fliC], PFLU_4417 [fliA] and motA/PFLU_4411 [motA].
  Potassium cation activates kdpD.
  kdpD activates kdpE by phosphorylation.
  kdpE induces expression of kdpA, kdpB and kdpC.
  L-Noradrenaline/L-Adrenaline is linked to PFLU_3127 [qseC]/PFLU_4380 [qseC]/PFLU_5110 [qseC] (relation type not given).

[Genes]
  phoR (PFLU_6040): Phosphate regulon sensor protein PhoR (EC [K07636; EC 2.7.13.3]
  phoB (PFLU_6039): Phosphate regulon transcriptional regulatory protein PhoB [K07657]
  PFLU_0807: Putative exported alkaline phosphatase [K01113; EC 3.1.3.1]
  [EC:3.1.3.1]
  PFLU_3318: Phosphate-binding protein PstS [K02040]
  PFLU_3883: Putative phosphate-related ABC transport system, exported protein [K02040]
  PFLU_6048: Phosphate-binding protein [K02040]
  PFLU_4719: Histidine kinase (EC [K07637; EC 2.7.13.3]
  PFLU_4720: Two-component system, transcriptional regulatory protein PhoP, regulator of virulence determinants [K07660]
  PFLU_4623: Putative membrane protein [K07790]
  envZ (PFLU_0260): Histidine kinase (EC [K07638; EC 2.7.13.3]
  ompR (PFLU_0259): DNA-binding response regulator [K07659]
  PFLU_4884: Putative two-component system, response regulatory protein [K07662]
  PFLU_4723: Histidine kinase (EC [K07639; EC 2.7.13.3]
  PFLU_4724: Putative two-component system, response regulator protein [K07661]
  PFLU_1471: Periplasmic serine endoprotease DegP-like (EC [K04771; EC 3.4.21.107]
  creC (PFLU_5640): Histidine kinase (EC [K07641; EC 2.7.13.3]
  creB (PFLU_5641): Two-component system, response regulator [K07663]
  PFLU_4121: Histidine kinase (EC [K07642; EC 2.7.13.3]
  PFLU_4122: Two-component system response regulator [K07664]
  PFLU_2749: Multidrug efflux system inner membrane protein [K07799]
  PFLU_2750: Multidrug efflux system transmembrane protein [K07788]
  PFLU_2751: Multidrug efflux system transmembrane protein [K07789]
  PFLU_0700: Sensor protein (EC [K07644; EC 2.7.13.3]
  PFLU_0958: Sensor protein (EC [K07644; EC 2.7.13.3]
  PFLU_1575: Sensor protein (EC [K07644; EC 2.7.13.3]
  PFLU_4172: Sensor protein (EC [K07644; EC 2.7.13.3]
  czcR (PFLU_0701): Two-component system, response regulator [K07665]
  cusR (PFLU_0959): Tw-component system, response regulator [K07665]
  cusR (PFLU_1576): Heavy metal two component system, response regulator [K07665]
  PFLU_4171: Response regulatory protein [K07665]
  PFLU_3127: Sensor protein QseC (EC [K07645; EC 2.7.13.3]
  PFLU_4380: Sensor protein QseC [K07645; EC 2.7.13.3]
  PFLU_5110: Sensor protein QseC (EC [K07645; EC 2.7.13.3]
  PFLU_3126: Response regulator protein [K07666]
  PFLU_4381: Two-component system response regulator [K07666]
  PFLU_5111: Putative two-component system, response regulator protein [K07666]
  PFLU_4448: Flagellin [K02406]
  PFLU_4417: RNA polymerase sigma factor FliA (RNA polymerase sigma factor for flagellar operon) (Sigma F) (Sigma-28) [K02405]
  motA (PFLU_0508): Chemotaxis MotA protein [K02556]
  PFLU_4411: Putative chemotaxis protein [K02556]
  kdpD (PFLU_1679): Histidine kinase (EC [K07646; EC 2.7.13.3]
  kdpE (PFLU_1680): Two-component system, response regulator [K07667]
  kdpA (PFLU_1676): Potassium-transporting ATPase potassium-binding subunit (ATP phosphohydrolase [potassium-transporting] [K01546]
  kdpB (PFLU_1677): Potassium-transporting ATPase ATP-binding subunit (EC (ATP phosphohydrolase [potassium-transporting] [K01547; EC 7.2.2.6]
  kdpC (PFLU_1678): Potassium-transporting ATPase KdpC subunit (ATP phosphohydrolase [potassium-transporting] [K01548]
